UMP biosynthesis via salvage pathway in Enterovirga aerilata

Class: Pyrimidine metabolism. Proteins placed by automatic annotation (unreviewed entries).

Sub-pathway: UMP from uracil
Step 1 of 1: uracil phosphoribosyltransferase (EC 2.4.2.9). Genes: upp (HJG44_11590, A0A849I6V4)
  UMP + diphosphate = 5-phospho-alpha-D-ribose 1-diphosphate + uracil [RHEA:13017]
